(R)-pantothenate biosynthesis in Acetobacter pomorum

Class: Cofactor biosynthesis. Proteins placed by automatic annotation (unreviewed entries).

Sub-pathway: (R)-pantoate from 3-methyl-2-oxobutanoate
Step 1 of 2: 3-methyl-2-oxobutanoate hydroxymethyltransferase (EC 2.1.2.11). Genes: panB (CSR02_10145, A0A2G4RA18)
  (6R)-5,10-methylene-5,6,7,8-tetrahydrofolate + 3-methyl-2-oxobutanoate + H2O = 2-dehydropantoate + (6S)-5,6,7,8-tetrahydrofolate [RHEA:11824]
Step 2 of 2: 2-dehydropantoate 2-reductase (EC 1.1.1.169). Genes: CSR02_09365 (A0A2G4RBJ9)
  (R)-pantoate + NADP(+) = 2-dehydropantoate + NADPH + H(+) [RHEA:16233]

Sub-pathway: (R)-pantothenate from (R)-pantoate and beta-alanine
Step 1 of 1: pantoate--beta-alanine ligase (AMP-forming) (EC 6.3.2.1). Genes: panC (CSR02_01560, A0A2G4RFJ7)
  (R)-pantoate + beta-alanine + ATP = (R)-pantothenate + AMP + diphosphate + H(+) [RHEA:10912]
